Vesicle trafficking > multi-pathway trafficking regulation > clathrin coated vesicle (CCV) machinery > AP-1 trans-Golgi network cargo adaptor complex > large subunit beta (AP1/2B)
Lotus japonicus, MapMan bin assignment (MapMan store resource 543)

Identifier: 22.5.1.2.2
Parent bin: Vesicle trafficking > multi-pathway trafficking regulation > clathrin coated vesicle (CCV) machinery > AP-1 trans-Golgi network cargo adaptor complex

Genes assigned to this bin (1):
- lotjagi3g1v0534900
